Xylene degradation - Endozoicomonas montiporae
KEGG pathway emp00622
Organism: Endozoicomonas montiporae (Prokaryotes > Bacteria > other Gammaproteobacteria > Endozoicomonas)
Genes are placed on KEGG's reference pathway by orthology. The organism may not use every step.
Class: Metabolism > Xenobiotics biodegradation and metabolism

Reactions
- 2-Hydroxy-2,4-pentadienoate => 4-Hydroxy-2-oxopentanoate. 2-Hydroxy-2,4-pentadienoate + H2O <=> 4-Hydroxy-2-oxopentanoate (R02601, EC 4.2.1.80). Catalysed by 2-oxopent-4-enoate/cis-2-oxohex-4-enoate hydratase: tesE (EZMO1_1317).
- 4-Hydroxy-2-oxopentanoate => Pyruvate + Acetaldehyde. Acetaldehyde + Pyruvate <=> 4-Hydroxy-2-oxopentanoate (R00750, EC 4.1.3.39). Catalysed by 4-hydroxy-2-oxovalerate/4-hydroxy-2-oxohexanoate aldolase: tesG (EZMO1_1319).
- Acetaldehyde <=> Acetyl-CoA. Acetaldehyde + CoA + NAD+ <=> Acetyl-CoA + NADH + H+ (R00228, EC 1.2.1.10). Catalysed by acetaldehyde/propanal dehydrogenase: tesF (EZMO1_1318).
- 2-Hydroxy-cis-hex-2,4-dienoate => 4-Hydroxy-2-oxohexanoic acid. 2-Hydroxy-cis-hex-2,4-dienoate + H2O <=> 4-Hydroxy-2-oxohexanoic acid (R05864, EC 4.2.1.132). Catalysed by 2-oxopent-4-enoate/cis-2-oxohex-4-enoate hydratase: tesE.
- 4-Hydroxy-2-oxohexanoic acid => Pyruvate + Propanal. Propanal + Pyruvate <=> 4-Hydroxy-2-oxohexanoic acid (R05298, EC 4.1.3.43). Catalysed by 4-hydroxy-2-oxovalerate/4-hydroxy-2-oxohexanoate aldolase: tesG.
- Propanal <=> Propanoyl-CoA. Propanal + NAD+ + CoA <=> Propanoyl-CoA + NADH + H+ (R09097, EC 1.2.1.87). Catalysed by acetaldehyde/propanal dehydrogenase: tesF.
